Glycerophospholipid metabolism in Tatumella ptyseos ATCC 33301 (part 2 of 2)
Subsystem of AGORA2 Tatumella ptyseos ATCC 33301, a genome-scale metabolic model of Tatumella ptyseos ATCC 33301, version 2.01. It holds 232 reactions and 24 genes.

113. glycerol-3-phosphate dehydrogenase (menaquinone-8), EC 1.1.99.5
   Glycerol 3-phosphate + Menaquinone 8 => Dihydroxyacetone phosphate + Menaquinol 8  (cytosol)
   Genes: g.206562.CDS.2158

114. glycerol-3-phosphate dehydrogenase (demethylmenaquinone-8), EC 1.1.99.5
   2-Demethylmenaquinone 8 + Glycerol 3-phosphate => 2-Demethylmenaquinol 8 + Dihydroxyacetone phosphate  (cytosol)
   Genes: g.206562.CDS.2158

115. glycerol 3 phosphate dehydrogenase FAD irreversible
   FAD + Glycerol 3-phosphate => Dihydroxyacetone phosphate + FADH2  (cytosol)
   Genes: g.206562.CDS.2158

116. Phosphatidylglycerol synthase (n-C12:0), EC 2.7.8.5
   CDP-1,2-didodecanoylglycerol + Glycerol 3-phosphate => CMP + H+ + Phosphatidylglycerophosphate (didodecanoyl, n-C12:0)  (cytosol)
   Genes: g.206562.CDS.2141

117. phosphatidylglycerol phosphate phosphatase (n-C14:0), EC 3.1.3.27
   H2O + Phosphatidylglycerophosphate (didodecanoyl, n-C12:0) => Phosphatidylglycerol (didodecanoyl, n-C12:0) + phosphate  (cytosol)
   Genes: g.206562.CDS.690 or g.206562.CDS.1783

118. Phospholipase A1 (phosphatidylglycerol, n-C12:0), EC 3.1.1.32
   H2O + Phosphatidylglycerol (didodecanoyl, n-C12:0) => 2-Acyl-sn-glycero-3-phosphoglycerol (n-C12:0) + laurate + H+  (cytosol)
   Genes: g.206562.CDS.3443

119. Lysophospholipase L2 (2-acylglycerophosphoglycerol, n-C12:0), EC 3.1.1.5
   2-Acyl-sn-glycero-3-phosphoglycerol (n-C12:0) + H2O => laurate + Glycerophosphoglycerol + H+  (cytosol)
   Genes: g.206562.CDS.3007

120. Glycerophosphodiester phosphodiesterase (Glycerophosphoglycerol), EC 3.1.4.46
   Glycerophosphoglycerol + H2O => Glycerol 3-phosphate + Glycerol + H+  (cytosol)
   Genes: g.206562.CDS.1943

121. Phosphatidylglycerol synthase (n-C14:0), EC 2.7.8.5
   CDP-1,2-ditetradecanoylglycerol + Glycerol 3-phosphate => CMP + H+ + Phosphatidylglycerophosphate (ditetradecanoyl, n-C14:0)  (cytosol)
   Genes: g.206562.CDS.2141

122. phosphatidylglycerol phosphate phosphatase (n-C14:0), EC 3.1.3.27
   H2O + Phosphatidylglycerophosphate (ditetradecanoyl, n-C14:0) => Phosphatidylglycerol (ditetradecanoyl, n-C14:0) + phosphate  (cytosol)
   Genes: g.206562.CDS.690 or g.206562.CDS.1783

123. Phospholipase A1 (phosphatidylglycerol, n-C14:0), EC 3.1.1.32
   H2O + Phosphatidylglycerol (ditetradecanoyl, n-C14:0) => 2-Acyl-sn-glycero-3-phosphoglycerol (n-C14:0) + H+ + tetradecanoate (n-C14:0)  (cytosol)
   Genes: g.206562.CDS.3443

124. Lysophospholipase L2 (2-acylglycerophosphoglycerol, n-C14:0), EC 3.1.1.5
   2-Acyl-sn-glycero-3-phosphoglycerol (n-C14:0) + H2O => Glycerophosphoglycerol + H+ + tetradecanoate (n-C14:0)  (cytosol)
   Genes: g.206562.CDS.3007

125. Phospholipase A2 (phosphatidylglycerol, n-C14:0), EC 3.1.1.4
   H2O + Phosphatidylglycerol (ditetradecanoyl, n-C14:0) => 1-Acyl-sn-glycero-3-phosphoglycerol (n-C14:0) + H+ + tetradecanoate (n-C14:0)  (cytosol)
   Genes: g.206562.CDS.3443

126. Lysophospholipase L1 (2-acylglycerophosphoglycerol, n-C14:0), EC 3.1.1.5
   1-Acyl-sn-glycero-3-phosphoglycerol (n-C14:0) + H2O => Glycerophosphoglycerol + H+ + tetradecanoate (n-C14:0)  (cytosol)
   Genes: g.206562.CDS.3007

127. Phosphatidylglycerol synthase (n-C14:1), EC 2.7.8.5
   CDP-1,2-ditetradec-7-enoylglycerol + Glycerol 3-phosphate => CMP + H+ + Phosphatidylglycerophosphate (ditetradec-7-enoyl, n-C14:1)  (cytosol)
   Genes: g.206562.CDS.2141

128. phosphatidylglycerol phosphate phosphatase (n-C14:1), EC 3.1.3.27
   H2O + Phosphatidylglycerophosphate (ditetradec-7-enoyl, n-C14:1) => Phosphatidylglycerol (ditetradec-7-enoyl, n-C14:1) + phosphate  (cytosol)
   Genes: g.206562.CDS.690 or g.206562.CDS.1783

129. Phospholipase A1 (phosphatidylglycerol, n-C14:1), EC 3.1.1.32
   H2O + Phosphatidylglycerol (ditetradec-7-enoyl, n-C14:1) => 2-Acyl-sn-glycero-3-phosphoglycerol (n-C14:1) + H+ + tetradecenoate (n-C14:1)  (cytosol)
   Genes: g.206562.CDS.3443

130. Lysophospholipase L2 (2-acylglycerophosphoglycerol, n-C14:1), EC 3.1.1.5
   2-Acyl-sn-glycero-3-phosphoglycerol (n-C14:1) + H2O => Glycerophosphoglycerol + H+ + tetradecenoate (n-C14:1)  (cytosol)
   Genes: g.206562.CDS.3007

131. Phospholipase A2 (phosphatidylglycerol, n-C14:1), EC 3.1.1.4
   H2O + Phosphatidylglycerol (ditetradec-7-enoyl, n-C14:1) => 1-Acyl-sn-glycero-3-phosphoglycerol (n-C14:1) + H+ + tetradecenoate (n-C14:1)  (cytosol)
   Genes: g.206562.CDS.3443

132. Lysophospholipase L1 (2-acylglycerophosphoglycerol, n-C14:1), EC 3.1.1.5
   1-Acyl-sn-glycero-3-phosphoglycerol (n-C14:1) + H2O => Glycerophosphoglycerol + H+ + tetradecenoate (n-C14:1)  (cytosol)
   Genes: g.206562.CDS.3007

133. Phosphatidylglycerol synthase (n-C16:0), EC 2.7.8.5
   CDP-1,2-dihexadecanoylglycerol + Glycerol 3-phosphate => CMP + H+ + Phosphatidylglycerophosphate (dihexadecanoyl, n-C16:0)  (cytosol)
   Genes: g.206562.CDS.2141

134. phosphatidylglycerol phosphate phosphatase (n-C16:0), EC 3.1.3.27
   H2O + Phosphatidylglycerophosphate (dihexadecanoyl, n-C16:0) => Phosphatidylglycerol (dihexadecanoyl, n-C16:0) + phosphate  (cytosol)
   Genes: g.206562.CDS.690 or g.206562.CDS.1783

135. Phospholipase A1 (phosphatidylglycerol, n-C16:0), EC 3.1.1.32
   H2O + Phosphatidylglycerol (dihexadecanoyl, n-C16:0) => 2-Acyl-sn-glycero-3-phosphoglycerol (n-C16:0) + H+ + Hexadecanoate (n-C16:0)  (cytosol)
   Genes: g.206562.CDS.3443

136. Lysophospholipase L2 (2-acylglycerophosphoglycerol, n-C16:0), EC 3.1.1.5
   2-Acyl-sn-glycero-3-phosphoglycerol (n-C16:0) + H2O => Glycerophosphoglycerol + H+ + Hexadecanoate (n-C16:0)  (cytosol)
   Genes: g.206562.CDS.3007

137. Phospholipase A2 (phosphatidylglycerol, n-C16:0), EC 3.1.1.4
   H2O + Phosphatidylglycerol (dihexadecanoyl, n-C16:0) => 1-Acyl-sn-glycero-3-phosphoglycerol (n-C16:0) + H+ + Hexadecanoate (n-C16:0)  (cytosol)
   Genes: g.206562.CDS.3443

138. Lysophospholipase L1 (2-acylglycerophosphoglycerol, n-C16:0), EC 3.1.1.5
   1-Acyl-sn-glycero-3-phosphoglycerol (n-C16:0) + H2O => Glycerophosphoglycerol + H+ + Hexadecanoate (n-C16:0)  (cytosol)
   Genes: g.206562.CDS.3007

139. Phosphatidylglycerol synthase (n-C16:1), EC 2.7.8.5
   CDP-1,2-dihexadec-9-enoylglycerol + Glycerol 3-phosphate => CMP + H+ + Phosphatidylglycerophosphate (dihexadec-9-enoyl, n-C16:1)  (cytosol)
   Genes: g.206562.CDS.2141

140. phosphatidylglycerol phosphate phosphatase (n-C16:1), EC 3.1.3.27
   H2O + Phosphatidylglycerophosphate (dihexadec-9-enoyl, n-C16:1) => Phosphatidylglycerol (dihexadec-9-enoyl, n-C16:1) + phosphate  (cytosol)
   Genes: g.206562.CDS.690 or g.206562.CDS.1783

141. Phospholipase A1 (phosphatidylglycerol, n-C16:1), EC 3.1.1.32
   H2O + Phosphatidylglycerol (dihexadec-9-enoyl, n-C16:1) => 2-Acyl-sn-glycero-3-phosphoglycerol (n-C16:1) + H+ + Hexadecenoate (n-C16:1)  (cytosol)
   Genes: g.206562.CDS.3443

142. Lysophospholipase L2 (2-acylglycerophosphoglycerol, n-C16:1), EC 3.1.1.5
   2-Acyl-sn-glycero-3-phosphoglycerol (n-C16:1) + H2O => Glycerophosphoglycerol + H+ + Hexadecenoate (n-C16:1)  (cytosol)
   Genes: g.206562.CDS.3007

143. Phospholipase A2 (phosphatidylglycerol, n-C16:1), EC 3.1.1.4
   H2O + Phosphatidylglycerol (dihexadec-9-enoyl, n-C16:1) => 1-Acyl-sn-glycero-3-phosphoglycerol (n-C16:1) + H+ + Hexadecenoate (n-C16:1)  (cytosol)
   Genes: g.206562.CDS.3443

144. Lysophospholipase L1 (2-acylglycerophosphoglycerol, n-C16:1), EC 3.1.1.5
   1-Acyl-sn-glycero-3-phosphoglycerol (n-C16:1) + H2O => Glycerophosphoglycerol + H+ + Hexadecenoate (n-C16:1)  (cytosol)
   Genes: g.206562.CDS.3007

145. Phosphatidylglycerol synthase (n-C18:0), EC 2.7.8.5
   CDP-1,2-dioctadecanoylglycerol + Glycerol 3-phosphate => CMP + H+ + Phosphatidylglycerophosphate (dioctadecanoyl, n-C18:0)  (cytosol)
   Genes: g.206562.CDS.2141

146. phosphatidylglycerol phosphate phosphatase (n-C18:0), EC 3.1.3.27
   H2O + Phosphatidylglycerophosphate (dioctadecanoyl, n-C18:0) => Phosphatidylglycerol (dioctadecanoyl, n-C18:0) + phosphate  (cytosol)
   Genes: g.206562.CDS.690 or g.206562.CDS.1783

147. Phospholipase A1 (phosphatidylglycerol, n-C18:0), EC 3.1.1.32
   H2O + Phosphatidylglycerol (dioctadecanoyl, n-C18:0) => 2-Acyl-sn-glycero-3-phosphoglycerol (n-C18:0) + H+ + octadecanoate (n-C18:0)  (cytosol)
   Genes: g.206562.CDS.3443

148. Lysophospholipase L2 (2-acylglycerophosphoglycerol, n-C18:0), EC 3.1.1.5
   2-Acyl-sn-glycero-3-phosphoglycerol (n-C18:0) + H2O => Glycerophosphoglycerol + H+ + octadecanoate (n-C18:0)  (cytosol)
   Genes: g.206562.CDS.3007

149. Phospholipase A1 (phosphatidylethanolamine, n-C18:0), reversed, EC 3.1.1.32
   2-Acyl-sn-glycero-3-phosphoethanolamine (n-C18:0) + H+ + octadecanoate (n-C18:0) => H2O + phosphatidylethanolamine (dioctadecanoyl, n-C18:0)  (cytosol)
   Genes: g.206562.CDS.3443

150. Phospholipase A2 (phosphatidylethanolamine, n-C18:0), EC 3.1.1.4
   H2O + phosphatidylethanolamine (dioctadecanoyl, n-C18:0) => 1-Acyl-sn-glycero-3-phosphoethanolamine (n-C18:0) + H+ + octadecanoate (n-C18:0)  (cytosol)
   Genes: g.206562.CDS.3443

151. Lysophospholipase L1 (2-acylglycerophosphoethanolamine, n-C18:0), EC 3.1.1.5
   1-Acyl-sn-glycero-3-phosphoethanolamine (n-C18:0) + H2O => sn-Glycero-3-phosphoethanolamine + H+ + octadecanoate (n-C18:0)  (cytosol)
   Genes: g.206562.CDS.3007

152. Glycerophosphodiester phosphodiesterase (Glycerophosphoethanolamine), EC 3.1.4.46
   sn-Glycero-3-phosphoethanolamine + H2O => Ethanolamine + Glycerol 3-phosphate + H+  (cytosol)
   Genes: g.206562.CDS.1943

153. Phosphatidylglycerol synthase (n-C18:1), EC 2.7.8.5
   CDP-1,2-dioctadec-11-enoylglycerol + Glycerol 3-phosphate => CMP + H+ + Phosphatidylglycerophosphate (dioctadec-11-enoyl, n-C18:1)  (cytosol)
   Genes: g.206562.CDS.2141

154. phosphatidylglycerol phosphate phosphatase (n-C18:1), EC 3.1.3.27
   H2O + Phosphatidylglycerophosphate (dioctadec-11-enoyl, n-C18:1) => Phosphatidylglycerol (dioctadec-11-enoyl, n-C18:1) + phosphate  (cytosol)
   Genes: g.206562.CDS.690 or g.206562.CDS.1783

155. Phospholipase A1 (phosphatidylglycerol, n-C18:1), EC 3.1.1.32
   H2O + Phosphatidylglycerol (dioctadec-11-enoyl, n-C18:1) => 2-Acyl-sn-glycero-3-phosphoglycerol (n-C18:1) + H+ + octadecenoate (n-C18:1)  (cytosol)
   Genes: g.206562.CDS.3443

156. Lysophospholipase L2 (2-acylglycerophosphoglycerol, n-C18:1), EC 3.1.1.5
   2-Acyl-sn-glycero-3-phosphoglycerol (n-C18:1) + H2O => Glycerophosphoglycerol + H+ + octadecenoate (n-C18:1)  (cytosol)
   Genes: g.206562.CDS.3007

157. Phospholipase A2 (phosphatidylglycerol, n-C18:1), EC 3.1.1.4
   H2O + Phosphatidylglycerol (dioctadec-11-enoyl, n-C18:1) => 1-Acyl-sn-glycero-3-phosphoglycerol (n-C18:1) + H+ + octadecenoate (n-C18:1)  (cytosol)
   Genes: g.206562.CDS.3443

158. Lysophospholipase L1 (2-acylglycerophosphoglycerol, n-C18:1), EC 3.1.1.5
   1-Acyl-sn-glycero-3-phosphoglycerol (n-C18:1) + H2O => Glycerophosphoglycerol + H+ + octadecenoate (n-C18:1)  (cytosol)
   Genes: g.206562.CDS.3007

159. Phospholipase A2 (phosphatidylglycerol, n-C18:0), EC 3.1.1.4
   H2O + Phosphatidylglycerol (dioctadecanoyl, n-C18:0) => 1-Acyl-sn-glycero-3-phosphoglycerol (n-C18:0) + H+ + octadecanoate (n-C18:0)  (cytosol)
   Genes: g.206562.CDS.3443

160. Lysophospholipase L1 (2-acylglycerophosphoglycerol, n-C18:0), EC 3.1.1.5
   1-Acyl-sn-glycero-3-phosphoglycerol (n-C18:0) + H2O => Glycerophosphoglycerol + H+ + octadecanoate (n-C18:0)  (cytosol)
   Genes: g.206562.CDS.3007

161. Phospholipase A2 (phosphatidylglycerol, n-C12:0), EC 3.1.1.4
   H2O + Phosphatidylglycerol (didodecanoyl, n-C12:0) => 1-Acyl-sn-glycero-3-phosphoglycerol (n-C12:0) + laurate + H+  (cytosol)
   Genes: g.206562.CDS.3443

162. Lysophospholipase L1 (2-acylglycerophosphoglycerol, n-C12:0), EC 3.1.1.5
   1-Acyl-sn-glycero-3-phosphoglycerol (n-C12:0) + H2O => laurate + Glycerophosphoglycerol + H+  (cytosol)
   Genes: g.206562.CDS.3007

163. anteisopentadecanoyl-CDPdiacylglycerol-serine O-phosphatidyltransferase, EC 2.7.8.8
   CDP-1,2-dianteisopentadecanoylglycerol (12-methyl-tetradecanoyl, anteiso-C15) + L-serine => CMP + H+ + Phosphatidylserine (12-methyl-tetradecanoyl, anteiso-C15)  (cytosol)
   Genes: g.206562.CDS.2223

164. anteisopentadecanoyl-phosphatidylserine decarboxylase, EC 4.1.1.65
   H+ + Phosphatidylserine (12-methyl-tetradecanoyl, anteiso-C15) => CO2 + Phosphatidylethanolamine (12-methyl-tetradecanoyl, anteiso-C15)  (cytosol)
   Genes: g.206562.CDS.3256

165. Phospholipase A2 (phosphatidate, n-C18:1), EC 3.1.1.4
   H2O + 1,2-dioctadec-11-enoyl-sn-glycerol 3-phosphate => 1-octadec-11-enoyl-sn-glycerol 3-phosphate + H+ + octadecenoate (n-C18:1)  (cytosol)
   Genes: g.206562.CDS.3443

166. Lysophospholipase L1 (2-acylglycerophosphotidate, n-C18:1), EC 3.1.1.5
   1-octadec-11-enoyl-sn-glycerol 3-phosphate + H2O => Glycerol 3-phosphate + H+ + octadecenoate (n-C18:1)  (cytosol)
   Genes: g.206562.CDS.3007

167. Phosphatidylserine syntase (n-C18:1), EC 2.7.8.8
   CDP-1,2-dioctadec-11-enoylglycerol + L-serine => CMP + H+ + phosphatidylserine (dioctadec-11-enoyl, n-C18:1)  (cytosol)
   Genes: g.206562.CDS.2223

168. Phosphatidylserine decarboxylase (n-C18:1), EC 4.1.1.65
   H+ + phosphatidylserine (dioctadec-11-enoyl, n-C18:1) => CO2 + phosphatidylethanolamine (dioctadec-11-enoyl, n-C18:1)  (cytosol)
   Genes: g.206562.CDS.3256

169. Phospholipase A1 (phosphatidylethanolamine, n-C18:1), EC 3.1.1.32
   H2O + phosphatidylethanolamine (dioctadec-11-enoyl, n-C18:1) => 2-Acyl-sn-glycero-3-phosphoethanolamine (n-C18:1) + H+ + octadecenoate (n-C18:1)  (cytosol)
   Genes: g.206562.CDS.3443

170. Lysophospholipase L2 (2-acylglycerophosphoethanolamine, n-C18:1), EC 3.1.1.5
   2-Acyl-sn-glycero-3-phosphoethanolamine (n-C18:1) + H2O => sn-Glycero-3-phosphoethanolamine + H+ + octadecenoate (n-C18:1)  (cytosol)
   Genes: g.206562.CDS.3007

171. Phospholipase A2 (phosphatidylethanolamine, n-C18:1), EC 3.1.1.4
   H2O + phosphatidylethanolamine (dioctadec-11-enoyl, n-C18:1) => 1-Acyl-sn-glycero-3-phosphoethanolamine (n-C18:1) + H+ + octadecenoate (n-C18:1)  (cytosol)
   Genes: g.206562.CDS.3443

172. Lysophospholipase L1 (2-acylglycerophosphoethanolamine, n-C18:1), EC 3.1.1.5
   1-Acyl-sn-glycero-3-phosphoethanolamine (n-C18:1) + H2O => sn-Glycero-3-phosphoethanolamine + H+ + octadecenoate (n-C18:1)  (cytosol)
   Genes: g.206562.CDS.3007

173. Phospholipase A2 (phosphatidate, n-C18:0), EC 3.1.1.4
   H2O + 1,2-dioctadecanoyl-sn-glycerol 3-phosphate => 1-octadecanoyl-sn-glycerol 3-phosphate + H+ + octadecanoate (n-C18:0)  (cytosol)
   Genes: g.206562.CDS.3443

174. 1-octadecanoyl-sn-glycerol 3-phosphate O-acyltransferase (n-C18:0), EC 2.3.1.51
   1-octadecanoyl-sn-glycerol 3-phosphate + Octadecanoyl-ACP (n-C18:0ACP) => acyl carrier protein + 1,2-dioctadecanoyl-sn-glycerol 3-phosphate  (cytosol)
   Genes: g.206562.CDS.1606

175. Lysophospholipase L1 (2-acylglycerophosphotidate, n-C18:0), EC 3.1.1.5
   1-octadecanoyl-sn-glycerol 3-phosphate + H2O => Glycerol 3-phosphate + H+ + octadecanoate (n-C18:0)  (cytosol)
   Genes: g.206562.CDS.3007

176. Phosphatidylserine syntase (n-C18:0), EC 2.7.8.8
   CDP-1,2-dioctadecanoylglycerol + L-serine => CMP + H+ + phosphatidylserine (dioctadecanoyl, n-C18:0)  (cytosol)
   Genes: g.206562.CDS.2223

177. Phosphatidylserine decarboxylase (n-C18:0), EC 4.1.1.65
   H+ + phosphatidylserine (dioctadecanoyl, n-C18:0) => CO2 + phosphatidylethanolamine (dioctadecanoyl, n-C18:0)  (cytosol)
   Genes: g.206562.CDS.3256

178. Phospholipase A2 (phosphatidate, n-C16:1), EC 3.1.1.4
   H2O + 1,2-dihexadec-9-enoyl-sn-glycerol 3-phosphate => 1-hexadec-9-enoyl-sn-glycerol 3-phosphate + H+ + Hexadecenoate (n-C16:1)  (cytosol)
   Genes: g.206562.CDS.3443

179. Lysophospholipase L1 (2-acylglycerophosphotidate, n-C16:1), EC 3.1.1.5
   1-hexadec-9-enoyl-sn-glycerol 3-phosphate + H2O => Glycerol 3-phosphate + H+ + Hexadecenoate (n-C16:1)  (cytosol)
   Genes: g.206562.CDS.3007

180. Phosphatidylserine syntase (n-C16:1), EC 2.7.8.8
   CDP-1,2-dihexadec-9-enoylglycerol + L-serine => CMP + H+ + phosphatidylserine (dihexadec-9-enoyl, n-C16:1)  (cytosol)
   Genes: g.206562.CDS.2223

181. Phosphatidylserine decarboxylase (n-C16:1), EC 4.1.1.65
   H+ + phosphatidylserine (dihexadec-9-enoyl, n-C16:1) => CO2 + phosphatidylethanolamine (dihexadec-9enoyl, n-C16:1)  (cytosol)
   Genes: g.206562.CDS.3256

182. Phospholipase A1 (phosphatidylethanolamine, n-C16:1), EC 3.1.1.32
   H2O + phosphatidylethanolamine (dihexadec-9enoyl, n-C16:1) => 2-Acyl-sn-glycero-3-phosphoethanolamine (n-C16:1) + H+ + Hexadecenoate (n-C16:1)  (cytosol)
   Genes: g.206562.CDS.3443

183. Lysophospholipase L2 (2-acylglycerophosphoethanolamine, n-C16:1), EC 3.1.1.5
   2-Acyl-sn-glycero-3-phosphoethanolamine (n-C16:1) + H2O => sn-Glycero-3-phosphoethanolamine + H+ + Hexadecenoate (n-C16:1)  (cytosol)
   Genes: g.206562.CDS.3007

184. Phospholipase A2 (phosphatidylethanolamine, n-C16:1), EC 3.1.1.4
   H2O + phosphatidylethanolamine (dihexadec-9enoyl, n-C16:1) => 1-Acyl-sn-glycero-3-phosphoethanolamine (n-C16:1) + H+ + Hexadecenoate (n-C16:1)  (cytosol)
   Genes: g.206562.CDS.3443

185. Lysophospholipase L1 (2-acylglycerophosphoethanolamine, n-C16:1), EC 3.1.1.5
   1-Acyl-sn-glycero-3-phosphoethanolamine (n-C16:1) + H2O => sn-Glycero-3-phosphoethanolamine + H+ + Hexadecenoate (n-C16:1)  (cytosol)
   Genes: g.206562.CDS.3007

186. Phospholipase A2 (phosphatidate, n-C16:0), EC 3.1.1.4
   H2O + 1,2-dihexadecanoyl-sn-glycerol 3-phosphate => 1-hexadecanoyl-sn-glycerol 3-phosphate + H+ + Hexadecanoate (n-C16:0)  (cytosol)
   Genes: g.206562.CDS.3443

187. 1-hexadecanoyl-sn-glycerol 3-phosphate O-acyltransferase (n-C16:0), EC 2.3.1.51
   1-hexadecanoyl-sn-glycerol 3-phosphate + Palmitoyl-ACP (n-C16:0ACP) => acyl carrier protein + 1,2-dihexadecanoyl-sn-glycerol 3-phosphate  (cytosol)
   Genes: g.206562.CDS.1606

188. Lysophospholipase L1 (2-acylglycerophosphotidate, n-C16:0), EC 3.1.1.5
   1-hexadecanoyl-sn-glycerol 3-phosphate + H2O => Glycerol 3-phosphate + H+ + Hexadecanoate (n-C16:0)  (cytosol)
   Genes: g.206562.CDS.3007

189. Phosphatidylserine syntase (n-C16:0), EC 2.7.8.8
   CDP-1,2-dihexadecanoylglycerol + L-serine => CMP + H+ + phosphatidylserine (dihexadecanoyl, n-C16:0)  (cytosol)
   Genes: g.206562.CDS.2223

190. Phosphatidylserine decarboxylase (n-C16:0), EC 4.1.1.65
   H+ + phosphatidylserine (dihexadecanoyl, n-C16:0) => CO2 + phosphatidylethanolamine (dihexadecanoyl, n-C16:0)  (cytosol)
   Genes: g.206562.CDS.3256

191. Phospholipase A1 (phosphatidylethanolamine, n-C16:0), EC 3.1.1.32
   H2O + phosphatidylethanolamine (dihexadecanoyl, n-C16:0) => 2-Acyl-sn-glycero-3-phosphoethanolamine (n-C16:0) + H+ + Hexadecanoate (n-C16:0)  (cytosol)
   Genes: g.206562.CDS.3443

192. Lysophospholipase L2 (2-acylglycerophosphoethanolamine, n-C16:0), EC 3.1.1.5
   2-Acyl-sn-glycero-3-phosphoethanolamine (n-C16:0) + H2O => sn-Glycero-3-phosphoethanolamine + H+ + Hexadecanoate (n-C16:0)  (cytosol)
   Genes: g.206562.CDS.3007

193. Phospholipase A2 (phosphatidylethanolamine, n-C16:0), EC 3.1.1.4
   H2O + phosphatidylethanolamine (dihexadecanoyl, n-C16:0) => 1-Acyl-sn-glycero-3-phosphoethanolamine (n-C16:0) + H+ + Hexadecanoate (n-C16:0)  (cytosol)
   Genes: g.206562.CDS.3443

194. Lysophospholipase L1 (2-acylglycerophosphoethanolamine, n-C16:0), EC 3.1.1.5
   1-Acyl-sn-glycero-3-phosphoethanolamine (n-C16:0) + H2O => sn-Glycero-3-phosphoethanolamine + H+ + Hexadecanoate (n-C16:0)  (cytosol)
   Genes: g.206562.CDS.3007

195. Phospholipase A2 (phosphatidate, n-C14:1), EC 3.1.1.4
   H2O + 1,2-ditetradec-7-enoyl-sn-glycerol 3-phosphate => 1-tetradec-7-enoyl-sn-glycerol 3-phosphate + H+ + tetradecenoate (n-C14:1)  (cytosol)
   Genes: g.206562.CDS.3443

196. Lysophospholipase L1 (2-acylglycerophosphotidate, n-C14:1), EC 3.1.1.5
   1-tetradec-7-enoyl-sn-glycerol 3-phosphate + H2O => Glycerol 3-phosphate + H+ + tetradecenoate (n-C14:1)  (cytosol)
   Genes: g.206562.CDS.3007

197. Phosphatidylserine syntase (n-C14:1), EC 2.7.8.8
   CDP-1,2-ditetradec-7-enoylglycerol + L-serine => CMP + H+ + phosphatidylserine (ditetradec-7-enoyl, n-C14:1)  (cytosol)
   Genes: g.206562.CDS.2223

198. Phosphatidylserine decarboxylase (n-C14:1), EC 4.1.1.65
   H+ + phosphatidylserine (ditetradec-7-enoyl, n-C14:1) => CO2 + phosphatidylethanolamine (ditetradec-7-enoyl, n-C14:1)  (cytosol)
   Genes: g.206562.CDS.3256

199. Phospholipase A1 (phosphatidylethanolamine, n-C14:1), EC 3.1.1.32
   H2O + phosphatidylethanolamine (ditetradec-7-enoyl, n-C14:1) => 2-Acyl-sn-glycero-3-phosphoethanolamine (n-C14:1) + H+ + tetradecenoate (n-C14:1)  (cytosol)
   Genes: g.206562.CDS.3443

200. Lysophospholipase L2 (2-acylglycerophosphoethanolamine, n-C14:1), EC 3.1.1.5
   2-Acyl-sn-glycero-3-phosphoethanolamine (n-C14:1) + H2O => sn-Glycero-3-phosphoethanolamine + H+ + tetradecenoate (n-C14:1)  (cytosol)
   Genes: g.206562.CDS.3007

201. Phospholipase A2 (phosphatidylethanolamine, n-C14:1), EC 3.1.1.4
   H2O + phosphatidylethanolamine (ditetradec-7-enoyl, n-C14:1) => 1-Acyl-sn-glycero-3-phosphoethanolamine (n-C14:1) + H+ + tetradecenoate (n-C14:1)  (cytosol)
   Genes: g.206562.CDS.3443

202. Lysophospholipase L1 (2-acylglycerophosphoethanolamine, n-C14:1), EC 3.1.1.5
   1-Acyl-sn-glycero-3-phosphoethanolamine (n-C14:1) + H2O => sn-Glycero-3-phosphoethanolamine + H+ + tetradecenoate (n-C14:1)  (cytosol)
   Genes: g.206562.CDS.3007

203. Phospholipase A2 (phosphatidate, n-C12:0), EC 3.1.1.4
   H2O + 1,2-didodecanoyl-sn-glycerol 3-phosphate => 1-acyl-sn-glycerol 3-phosphate(2-) + laurate + H+  (cytosol)
   Genes: g.206562.CDS.3443

204. Lysophospholipase L1 (2-acylglycerophosphotidate, n-C12:0), EC 3.1.1.5
   1-acyl-sn-glycerol 3-phosphate(2-) + H2O => laurate + Glycerol 3-phosphate + H+  (cytosol)
   Genes: g.206562.CDS.3007

205. Phosphatidylserine syntase (n-C12:0), EC 2.7.8.8
   CDP-1,2-didodecanoylglycerol + L-serine => CMP + H+ + phosphatidylserine (didodecanoyl, n-C12:0)  (cytosol)
   Genes: g.206562.CDS.2223

206. Phosphatidylserine decarboxylase (n-C12:0), EC 4.1.1.65
   H+ + phosphatidylserine (didodecanoyl, n-C12:0) => CO2 + phosphatidylethanolamine (didodecanoyl, n-C12:0)  (cytosol)
   Genes: g.206562.CDS.3256

207. Phospholipase A1 (phosphatidylethanolamine, n-C12:0), EC 3.1.1.32
   H2O + phosphatidylethanolamine (didodecanoyl, n-C12:0) => 2-Acyl-sn-glycero-3-phosphoethanolamine (n-C12:0) + laurate + H+  (cytosol)
   Genes: g.206562.CDS.3443

208. Lysophospholipase L2 (2-acylglycerophosphoethanolamine, n-C12:0), EC 3.1.1.5
   2-Acyl-sn-glycero-3-phosphoethanolamine (n-C12:0) + H2O => laurate + sn-Glycero-3-phosphoethanolamine + H+  (cytosol)
   Genes: g.206562.CDS.3007

209. Phospholipase A2 (phosphatidylethanolamine, n-C12:0), EC 3.1.1.4
   H2O + phosphatidylethanolamine (didodecanoyl, n-C12:0) => 1-Acyl-sn-glycero-3-phosphoethanolamine (n-C12:0) + laurate + H+  (cytosol)
   Genes: g.206562.CDS.3443

210. Lysophospholipase L1 (2-acylglycerophosphoethanolamine, n-C12:0), EC 3.1.1.5
   1-Acyl-sn-glycero-3-phosphoethanolamine (n-C12:0) + H2O => laurate + sn-Glycero-3-phosphoethanolamine + H+  (cytosol)
   Genes: g.206562.CDS.3007

211. Phosphatidylserine syntase (n-C14:0), EC 2.7.8.8
   CDP-1,2-ditetradecanoylglycerol + L-serine => CMP + H+ + phosphatidylserine (ditetradecanoyl, n-C14:0)  (cytosol)
   Genes: g.206562.CDS.2223

212. Phosphatidylserine decarboxylase (n-C14:0), EC 4.1.1.65
   H+ + phosphatidylserine (ditetradecanoyl, n-C14:0) => CO2 + phosphatidylethanolamine (ditetradecanoyl, n-C14:0)  (cytosol)
   Genes: g.206562.CDS.3256

213. Phospholipase A1 (phosphatidylethanolamine, n-C14:0), EC 3.1.1.32
   H2O + phosphatidylethanolamine (ditetradecanoyl, n-C14:0) => 2-Acyl-sn-glycero-3-phosphoethanolamine (n-C14:0) + H+ + tetradecanoate (n-C14:0)  (cytosol)
   Genes: g.206562.CDS.3443

214. Lysophospholipase L2 (2-acylglycerophosphoethanolamine, n-C14:0), EC 3.1.1.5
   2-Acyl-sn-glycero-3-phosphoethanolamine (n-C14:0) + H2O => sn-Glycero-3-phosphoethanolamine + H+ + tetradecanoate (n-C14:0)  (cytosol)
   Genes: g.206562.CDS.3007

215. Phospholipase A2 (phosphatidylethanolamine, n-C14:0), EC 3.1.1.4
   H2O + phosphatidylethanolamine (ditetradecanoyl, n-C14:0) => 1-Acyl-sn-glycero-3-phosphoethanolamine (n-C14:0) + H+ + tetradecanoate (n-C14:0)  (cytosol)
   Genes: g.206562.CDS.3443

216. Lysophospholipase L1 (2-acylglycerophosphoethanolamine, n-C14:0), EC 3.1.1.5
   1-Acyl-sn-glycero-3-phosphoethanolamine (n-C14:0) + H2O => sn-Glycero-3-phosphoethanolamine + H+ + tetradecanoate (n-C14:0)  (cytosol)
   Genes: g.206562.CDS.3007

217. diacylglycerol kinase (n-C12:0), EC 2.7.1.107
   1,2-Diacyl-sn-glycerol (didodecanoyl, n-C12:0) + ATP => ADP + H+ + 1,2-didodecanoyl-sn-glycerol 3-phosphate  (cytosol)
   Genes: g.206562.CDS.158

218. diacylglycerol kinase (n-C14:0), EC 2.7.1.107
   1,2-Diacyl-sn-glycerol (ditetradecanoyl, n-C14:0) + ATP => ADP + H+ + 1,2-ditetradecanoyl-sn-glycerol 3-phosphate  (cytosol)
   Genes: g.206562.CDS.158

219. diacylglycerol kinase (n-C14:1), EC 2.7.1.107
   1,2-Diacyl-sn-glycerol (ditetradec-7-enoyl, n-C14:1) + ATP => ADP + H+ + 1,2-ditetradec-7-enoyl-sn-glycerol 3-phosphate  (cytosol)
   Genes: g.206562.CDS.158

220. diacylglycerol kinase (n-C16:0), EC 2.7.1.107
   1,2-Diacyl-sn-glycerol (dihexadecanoyl, n-C16:0) + ATP => ADP + H+ + 1,2-dihexadecanoyl-sn-glycerol 3-phosphate  (cytosol)
   Genes: g.206562.CDS.158

221. diacylglycerol kinase (n-C16:1), EC 2.7.1.107
   1,2-Diacyl-sn-glycerol (dihexadec-9-enoyl, n-C16:1) + ATP => ADP + H+ + 1,2-dihexadec-9-enoyl-sn-glycerol 3-phosphate  (cytosol)
   Genes: g.206562.CDS.158

222. diacylglycerol kinase (n-C18:0), EC 2.7.1.107
   1,2-Diacyl-sn-glycerol (dioctadecanoyl, n-C18:0) + ATP => ADP + H+ + 1,2-dioctadecanoyl-sn-glycerol 3-phosphate  (cytosol)
   Genes: g.206562.CDS.158

223. diacylglycerol kinase (n-C18:1), EC 2.7.1.107
   1,2-Diacyl-sn-glycerol (dioctadec-11-enoyl, n-C18:1) + ATP => ADP + H+ + 1,2-dioctadec-11-enoyl-sn-glycerol 3-phosphate  (cytosol)
   Genes: g.206562.CDS.158

224. Glycerophosphodiester Phosphodiesterase (Glycerophosphocholine), EC 3.1.4.2, 3.1.4.46
   sn-Glycero-3-phosphocholine + H2O => Choline + Glycerol 3-phosphate + H+  (cytosol)
   Genes: g.206562.CDS.1943

225. anteisoheptadecanoyl-Diacylglycerol kinase, EC 2.7.1.107
   1,2-Dianteisoheptadecanoyl-sn-glycerol + ATP => ADP + H+ + 1,2-dianteisoheptadecanoyl-sn-glycerol 3-phosphate (14-methyl-hexadecanoyl, anteiso-C17)  (cytosol)
   Genes: g.206562.CDS.158

226. anteisopentadecanoyl-Diacylglycerol kinase, EC 2.7.1.107
   1,2-Dianteisopentadecanoyl-sn-glycerol + ATP => ADP + H+ + 1,2-dianteisopentadecanoyl-sn-glycerol 3-phosphate (12-methyl-tetradecanoyl, anteiso-C15)  (cytosol)
   Genes: g.206562.CDS.158

227. isoheptadecanoyl-Diacylglycerol kinase, EC 2.7.1.107
   1,2-Diisoheptadecanoyl-sn-glycerol + ATP => ADP + H+ + 1,2-diisoheptadecanoyl-sn-glycerol 3-phosphate (15-methyl-hexadecanoyl, iso-C17)  (cytosol)
   Genes: g.206562.CDS.158

228. isohexadecanoyl-Diacylglycerol kinase, EC 2.7.1.107
   1,2-Diisohexadecanoyl-sn-glycerol + ATP => ADP + H+ + 1,2-diisohexadecanoyl-sn-glycerol 3-phosphate (14-methyl-pentadecanoyl, iso-C16)  (cytosol)
   Genes: g.206562.CDS.158

229. isopentadecanoyl-Diacylglycerol kinase, EC 2.7.1.107
   1,2-Diisopentadecanoyl-sn-glycerol + ATP => ADP + H+ + 1,2-diisopentadecanoyl-sn-glycerol 3-phosphate (13-methyl-tetradecanoyl, iso-C15)  (cytosol)
   Genes: g.206562.CDS.158

230. isotetradecanoyl-Diacylglycerol kinase, EC 2.7.1.107
   1,2-Diisotetradecanoyl-sn-glycerol + ATP => ADP + H+ + 1,2-diisotetradecanoyl-sn-glycerol 3-phosphate (12-methyl-tridecanoyl, iso-C14)  (cytosol)
   Genes: g.206562.CDS.158

231. Lysophospholipase L2 (2-acylglycerophosphoethanolamine, n-C18:0), EC 3.1.1.5
   2-Acyl-sn-glycero-3-phosphoethanolamine (n-C18:0) + H2O => sn-Glycero-3-phosphoethanolamine + H+ + octadecanoate (n-C18:0)  (cytosol)
   Genes: g.206562.CDS.3007

232. Phosphoethanolamine Cytidyltransferase, EC 2.7.7.14
   CTP + O-phosphonatoethanaminium(1-) + H+ => CDP-ethanolamine(1-) + Diphosphate  (cytosol)
   Genes: g.206562.CDS.3469